Protein glycosylation in Setophaga kirtlandii

Class: Protein modification. Proteins placed by automatic annotation (unreviewed entries).

Member: alpha-1,3-mannosyl-glycoprotein 2-beta-N-acetylglucosaminyltransferase (EC 2.4.1.101). Genes: Mgat1 (SETKIR_R14892, A0A7L0QGI9)
  N(4)-(alpha-D-Man-(1->3)-[alpha-D-Man-(1->3)-[alpha-D-Man-(1->6)]-alpha-D-Man-(1->6)]-beta-D-Man-(1->4)-beta-D-GlcNAc-(1->4)-beta-D-GlcNAc)-L-asparaginyl-[protein] (N-glucan mannose isomer 5A1,2) + UDP-N-acetyl-alpha-D-glucosamine = N(4)-{beta-D-GlcNAc-(1->2)-alpha-D-Man-(1->3)-[alpha-D-Man-(1->3)-[alpha-D-Man-(1->6)]-alpha-D-Man-(1->6)]-beta-D-Man-(1->4)-beta-D-GlcNAc-(1->4)-beta-D-GlcNAc}-L-asparaginyl-[protein] + UDP + H(+) [RHEA:11456]
Member: alpha-1,6-mannosyl-glycoprotein 2-beta-N-acetylglucosaminyltransferase (EC 2.4.1.143). Genes: Mgat2 (SETKIR_R14733, A0A7L0QWG6)
  an N(4)-{beta-D-GlcNAc-(1->2)-alpha-D-Man-(1->3)-[alpha-D-Man-(1->6)]-beta-D-Man-(1->4)-beta-D-GlcNAc-(1->4)-beta-D-GlcNAc}-L-asparaginyl-[protein] + UDP-N-acetyl-alpha-D-glucosamine = N(4)-{beta-D-GlcNAc-(1->2)-alpha-D-Man-(1->3)-[beta-D-GlcNAc-(1->2)-alpha-D-Man-(1->6)]-beta-D-Man-(1->4)-beta-D-GlcNAc-(1->4)-beta-D-GlcNAc}-L-asparaginyl-[protein] + UDP + H(+) [RHEA:12941]
Member: glycoprotein 6-alpha-L-fucosyltransferase (EC 2.4.1.68). Genes: Fut8 (SETKIR_R05465, A0A7L0QPV3)
  N(4)-{beta-D-GlcNAc-(1->2)-alpha-D-Man-(1->3)-[beta-D-GlcNAc-(1->2)-alpha-D-Man-(1->6)]-beta-D-Man-(1->4)-beta-D-GlcNAc-(1->4)-beta-D-GlcNAc}-L-asparaginyl-[protein] + GDP-beta-L-fucose = an N(4)-{beta-D-GlcNAc-(1->2)-alpha-D-Man-(1->3)-[beta-D-GlcNAc-(1->2)-alpha-D-Man-(1->6)]-beta-D-Man-(1->4)-beta-D-GlcNAc-(1->4)-[alpha-L-Fuc-(1->6)]-beta-D-GlcNAc}-L-asparaginyl-[protein] + GDP + H(+) [RHEA:12985]
Member: UDP-N-acetylglucosamine--dolichyl-phosphate N-acetylglucosaminephosphotransferase (EC 2.7.8.15). Genes: Dpagt1 (SETKIR_R11892, A0A7L0Q8T7)
  a di-trans,poly-cis-dolichyl phosphate + UDP-N-acetyl-alpha-D-glucosamine = an N-acetyl-alpha-D-glucosaminyl-diphospho-di-trans,poly-cis-dolichol + UMP [RHEA:13289]
Member: dolichyldiphosphatase (EC 3.6.1.43). Genes: Dolpp1 (SETKIR_R13465, A0A7L0QGW3)
  a di-trans,poly-cis-dolichyl diphosphate + H2O = a di-trans,poly-cis-dolichyl phosphate + phosphate + H(+) [RHEA:14385]
Member: xylosylprotein 4-beta-galactosyltransferase (EC 2.4.1.133). Genes: B4galt7 (SETKIR_R12358, A0A7L0QGI2)
  3-O-(beta-D-xylosyl)-L-seryl-[protein] + UDP-alpha-D-galactose = 3-O-(beta-D-galactosyl-(1->4)-beta-D-xylosyl)-L-seryl-[protein] + UDP + H(+) [RHEA:15297]
Member: N-acetylgalactosaminide beta-1,3-galactosyltransferase (EC 2.4.1.122). Genes: C1galt1 (SETKIR_R09941, A0A7L0QZL4)
  an N-acetyl-alpha-D-galactosaminyl derivative + UDP-alpha-D-galactose = a beta-D-galactosyl-(1->3)-N-acetyl-alpha-D-galactosaminyl derivative + UDP + H(+) [RHEA:15621]
Member: alpha-1,6-mannosyl-glycoprotein 6-beta-N-acetylglucosaminyltransferase (EC 2.4.1.155). Genes: Mgat5_0 (SETKIR_R00784, A0A7L0QHM8), Mgat5_1 (SETKIR_R13121, A0A7L0QU73), Mgat5b (SETKIR_R05737, A0A7L0QZB2)
  N(4)-{beta-D-GlcNAc-(1->2)-[beta-D-GlcNAc-(1->4)]-alpha-D-Man-(1->3)-[beta-D-GlcNAc-(1->2)-alpha-D-Man-(1->6)]-beta-D-Man-(1->4)-beta-D-GlcNAc-(1->4)-beta-D-GlcNAc}-L-asparaginyl-[protein] + UDP-N-acetyl-alpha-D-glucosamine = N(4)-{beta-D-GlcNAc-(1->2)-[beta-D-GlcNAc-(1->4)]-alpha-D-Man-(1->3)-[beta-D-GlcNAc-(1->2)-[beta-D-GlcNAc-(1->6)]-alpha-D-Man-(1->6)]-beta-D-Man-(1->4)-beta-D-GlcNAc-(1->4)-beta-D-GlcNAc}-L-asparaginyl-[protein] + UDP + H(+) [RHEA:16921]
Member: N-acetyllactosamine synthase (EC 2.4.1.90). Genes: B4galt4 (SETKIR_R14548, A0A7L0QHP1), B4galt1 (SETKIR_R05524, A0A7L0QP36), B4galt2 (SETKIR_R05154, A0A7L0QTG2)
  N-acetyl-D-glucosamine + UDP-alpha-D-galactose = beta-D-galactosyl-(1->4)-N-acetyl-D-glucosamine + UDP + H(+) [RHEA:17745]
Member: dolichyl-phosphate beta-D-mannosyltransferase (EC 2.4.1.83). Genes: Dpm1 (SETKIR_R14346, A0A7L0QEM5)
  a di-trans,poly-cis-dolichyl phosphate + GDP-alpha-D-mannose = a di-trans,poly-cis-dolichyl beta-D-mannosyl phosphate + GDP [RHEA:21184]
Member: dolichyl-diphosphooligosaccharide--protein glycotransferase (EC 2.4.99.18). Genes: Stt3b (SETKIR_R05111, A0A7L0R0T6), Stt3a (SETKIR_R10877, A0A7L0R5D0)
  a di-trans,poly-cis-dolichyl diphosphooligosaccharide + L-asparaginyl-[protein] = N(4)-(oligosaccharide-(1->4)-N-acetyl-beta-D-glucosaminyl-(1->4)-N-acetyl-beta-D-glucosaminyl)-L-asparaginyl-[protein] + a di-trans,poly-cis-dolichyl diphosphate + H(+) [RHEA:22980]
Member: galactosylgalactosylxylosylprotein 3-beta-glucuronosyltransferase (EC 2.4.1.135). Genes: B3gat2 (SETKIR_R09580, A0A7L0QDG7), B3gat1_0 (SETKIR_R12764, A0A7L0QI75), B3gat1_1 (SETKIR_R01123, A0A7L0QWP9)
  3-O-(beta-D-galactosyl-(1->3)-beta-D-galactosyl-(1->4)-beta-D-xylosyl)-L-seryl-[protein] + UDP-alpha-D-glucuronate = 3-O-(beta-D-GlcA-(1->3)-beta-D-Gal-(1->3)-beta-D-Gal-(1->4)-beta-D-Xyl)-L-seryl-[protein] + UDP + H(+) [RHEA:24168]
Member: GDP-Man:Man2GlcNAc2-PP-dolichol alpha-1,6-mannosyltransferase (EC 2.4.1.257); GDP-Man:Man1GlcNAc2-PP-dolichol alpha-1,3-mannosyltransferase (EC 2.4.1.132). Genes: Alg2 (SETKIR_R08644, A0A7L0Q4R0)
  an alpha-D-Man-(1->3)-beta-D-Man-(1->4)-beta-D-GlcNAc-(1->4)-alpha-D-GlcNAc-diphospho-di-trans,poly-cis-dolichol + GDP-alpha-D-mannose = an alpha-D-Man-(1->3)-[alpha-D-Man-(1->6)]-beta-D-Man-(1->4)-beta-D-GlcNAc-(1->4)-alpha-D-GlcNAc-diphospho-di-trans,poly-cis-dolichol + GDP + H(+) [RHEA:29519]
  a beta-D-Man-(1->4)-beta-D-GlcNAc-(1->4)-alpha-D-GlcNAc-diphospho-di-trans,poly-cis-dolichol + GDP-alpha-D-mannose = an alpha-D-Man-(1->3)-beta-D-Man-(1->4)-beta-D-GlcNAc-(1->4)-alpha-D-GlcNAc-diphospho-di-trans,poly-cis-dolichol + GDP + H(+) [RHEA:29515]
  a beta-D-Man-(1->4)-beta-D-GlcNAc-(1->4)-alpha-D-GlcNAc-diphospho-di-trans,poly-cis-dolichol + GDP-alpha-D-mannose = an alpha-D-Man-(1->6)-beta-D-Man-(1->4)-beta-D-GlcNAc-(1->4)-alpha-D-GlcNAc-diphospho-di-trans,poly-cis-dolichol + GDP + H(+) [RHEA:79023]
  an alpha-D-Man-(1->6)-beta-D-Man-(1->4)-beta-D-GlcNAc-(1->4)-alpha-D-GlcNAc-diphospho-di-trans,poly-cis-dolichol + GDP-alpha-D-mannose = an alpha-D-Man-(1->3)-[alpha-D-Man-(1->6)]-beta-D-Man-(1->4)-beta-D-GlcNAc-(1->4)-alpha-D-GlcNAc-diphospho-di-trans,poly-cis-dolichol + GDP + H(+) [RHEA:79027]
Member: GDP-Man:Man3GlcNAc2-PP-dolichol alpha-1,2-mannosyltransferase (EC 2.4.1.131). Genes: Alg11 (SETKIR_R11027, A0A7L0R299)
  an alpha-D-Man-(1->3)-[alpha-D-Man-(1->6)]-beta-D-Man-(1->4)-beta-D-GlcNAc-(1->4)-alpha-D-GlcNAc-diphospho-di-trans,poly-cis-dolichol + 2 GDP-alpha-D-mannose = an alpha-D-Man-(1->2)-alpha-D-Man-(1->2)-alpha-D-Man-(1->3)-[alpha-D-Man-(1->6)]-beta-D-Man-(1->4)-beta-D-GlcNAc-(1->4)-alpha-D-GlcNAc-diphospho-di-trans,poly-cis-dolichol + 2 GDP + 2 H(+) [RHEA:29523]
Member: dolichyl-P-Man:Man5GlcNAc2-PP-dolichol alpha-1,3-mannosyltransferase (EC 2.4.1.258). Genes: Alg3 (SETKIR_R13284, A0A7L0R5E4)
  an alpha-D-Man-(1->2)-alpha-D-Man-(1->2)-alpha-D-Man-(1->3)-[alpha-D-Man-(1->6)]-beta-D-Man-(1->4)-beta-D-GlcNAc-(1->4)-alpha-D-GlcNAc-diphospho-di-trans,poly-cis-dolichol + a di-trans,poly-cis-dolichyl beta-D-mannosyl phosphate = an alpha-D-Man-(1->2)-alpha-D-Man-(1->2)-alpha-D-Man-(1->3)-[alpha-D-Man-(1->3)-alpha-D-Man-(1->6)]-beta-D-Man-(1->4)-beta-D-GlcNAc-(1->4)-alpha-D-GlcNAc-diphospho-di-trans,poly-cis-dolichol + a di-trans,poly-cis-dolichyl phosphate + H(+) [RHEA:29527]
Member: dolichyl-P-Man:Man7GlcNAc2-PP-dolichol alpha-1,6-mannosyltransferase (EC 2.4.1.260). Genes: Alg12 (SETKIR_R11849, A0A7L0QK54)
  an alpha-D-Man-(1->2)-alpha-D-Man-(1->2)-alpha-D-Man-(1->3)-[alpha-D-Man-(1->2)-alpha-D-Man-(1->3)-alpha-D-Man-(1->6)]-beta-D-Man-(1->4)-beta-D-GlcNAc-(1->4)-alpha-D-GlcNAc-diphospho-di-trans,poly-cis-dolichol + a di-trans,poly-cis-dolichyl beta-D-mannosyl phosphate = an alpha-D-Man-(1->2)-alpha-D-Man-(1->2)-alpha-D-Man-(1->3)-[alpha-D-Man-(1->2)-alpha-D-Man-(1->3)-[alpha-D-Man-(1->6)]-alpha-D-Man-(1->6)]-beta-D-Man-(1->4)-beta-D-GlcNAc-(1->4)-alpha-D-GlcNAc-diphospho-di-trans,poly-cis-dolichol + a di-trans,poly-cis-dolichyl phosphate + H(+) [RHEA:29535]
Member: dolichyl-P-Glc:Man9GlcNAc2-PP-dolichol alpha-1,3-glucosyltransferase (EC 2.4.1.267). Genes: Alg6 (SETKIR_R08253, A0A7L0QFT5)
  an alpha-D-Man-(1->2)-alpha-D-Man-(1->2)-alpha-D-Man-(1->3)-[alpha-D-Man-(1->2)-alpha-D-Man-(1->3)-[alpha-D-Man-(1->2)-alpha-D-Man-(1->6)]-alpha-D-Man-(1->6)]-beta-D-Man-(1->4)-beta-D-GlcNAc-(1->4)-alpha-D-GlcNAc-diphospho-di-trans,poly-cis-dolichol + a di-trans,poly-cis-dolichyl beta-D-glucosyl phosphate = an alpha-D-Glc-(1->3)-alpha-D-Man-(1->2)-alpha-D-Man-(1->2)-alpha-D-Man-(1->3)-[alpha-D-Man-(1->2)-alpha-D-Man-(1->3)-[alpha-D-Man-(1->2)-alpha-D-Man-(1->6)]-alpha-D-Man-(1->6)]-beta-D-Man-(1->4)-beta-D-GlcNAc-(1->4)-alpha-D-GlcNAc-diphospho-di-trans,poly-cis-dolichol + a di-trans,poly-cis-dolichyl phosphate + H(+) [RHEA:30635]
Member: glucosylceramide beta-1,4-galactosyltransferase (EC 2.4.1.274). Genes: B4galt6 (SETKIR_R10102, A0A7L0R466), B4galt5 (SETKIR_R00758, A0A7L0R486)
  a beta-D-glucosyl-(1<->1')-N-acylsphing-4-enine + UDP-alpha-D-galactose = a beta-D-Gal-(1->4)-beta-D-Glc-(1<->1)-Cer(d18:1(4E)) + UDP + H(+) [RHEA:31495]
Member: protein O-mannose beta-1,4-N-acetylglucosaminyltransferase (EC 2.4.1.312). Genes: Pomgnt2 (SETKIR_R01034, A0A7L0QWH4)
  3-O-(alpha-D-mannosyl)-L-threonyl-[protein] + UDP-N-acetyl-alpha-D-glucosamine = 3-O-(N-acetyl-beta-D-glucosaminyl-(1->4)-alpha-D-mannosyl)-L-threonyl-[protein] + UDP + H(+) [RHEA:37663]
Member: polypeptide N-acetylgalactosaminyltransferase (EC 2.4.1.41). Genes: Galnt10 (SETKIR_R11880, A0A7L0Q454), Galnt2 (SETKIR_R03343, A0A7L0QBD6), Galnt7 (SETKIR_R14524, A0A7L0QBM9), Galnt16 (SETKIR_R07207, A0A7L0QH43), Galnt3 (SETKIR_R07463, A0A7L0R1W5), Galnt14 (SETKIR_R05228, A0A7L0R7G1), Galnt11 (SETKIR_R03962, A0A7L0R9I2)
  L-threonyl-[protein] + UDP-N-acetyl-alpha-D-galactosamine = a 3-O-[N-acetyl-alpha-D-galactosaminyl]-L-threonyl-[protein] + UDP + H(+) [RHEA:52424]
  L-seryl-[protein] + UDP-N-acetyl-alpha-D-galactosamine = a 3-O-[N-acetyl-alpha-D-galactosaminyl]-L-seryl-[protein] + UDP + H(+) [RHEA:23956]
Member: ditrans,polycis-polyprenyl diphosphate synthase [(2E,6E)-farnesyl diphosphate specific] (EC 2.5.1.87). Genes: Nus1 (SETKIR_R09490, A0A7L0QQD2)
  n isopentenyl diphosphate + (2E,6E)-farnesyl diphosphate = a di-trans,poly-cis-polyprenyl diphosphate + n diphosphate [RHEA:53008]
Member: dolichyl-phosphate-mannose--protein mannosyltransferase (EC 2.4.1.109). Genes: Pomt1 (SETKIR_R00289, A0A7L0R579)
  a di-trans,poly-cis-dolichyl beta-D-mannosyl phosphate + L-threonyl-[protein] = 3-O-(alpha-D-mannosyl)-L-threonyl-[protein] + a di-trans,poly-cis-dolichyl phosphate + H(+) [RHEA:53396]
  a di-trans,poly-cis-dolichyl beta-D-mannosyl phosphate + L-seryl-[protein] = 3-O-(alpha-D-mannosyl)-L-seryl-[protein] + a di-trans,poly-cis-dolichyl phosphate + H(+) [RHEA:17377]
Member: D-ribitol-5-phosphate cytidylyltransferase (EC 2.7.7.40). Genes: Ispd (SETKIR_R02392, A0A7L0QV31)
  D-ribose 5-phosphate + CTP + H(+) = CDP-D-ribose + diphosphate [RHEA:53872]
  D-ribitol 5-phosphate + CTP + H(+) = CDP-L-ribitol + diphosphate [RHEA:12456]
  D-ribulose 5-phosphate + CTP + H(+) = CDP-D-ribulose + diphosphate [RHEA:53612]
Member. Genes: Pomgnt1 (SETKIR_R13347, A0A7L0QDT7)
  3-O-(alpha-D-mannosyl)-L-threonyl-[protein] + UDP-N-acetyl-alpha-D-glucosamine = 3-O-(N-acetyl-beta-D-glucosaminyl-(1->2)-alpha-D-mannosyl)-L-threonyl-[protein] + UDP + H(+) [RHEA:54128]
Member. Genes: Fut7 (SETKIR_R00710, A0A7L0Q7A6)
  an N-acetyl-alpha-neuraminyl-(2->3)-beta-D-galactosyl-(1->4)-N-acetyl-beta-D-glucosaminyl derivative + GDP-beta-L-fucose = an alpha-Neu5Ac-(2->3)-beta-D-Gal-(1->4)-[alpha-L-Fuc-(1->3)]-beta-D-GlcNAc derivative + GDP + H(+) [RHEA:56076]
Member: 4-galactosyl-N-acetylglucosaminide 3-alpha-L-fucosyltransferase (EC 2.4.1.152). Genes: Fut9 (SETKIR_R14816, A0A7L0QGU6)
  an N-acetyl-alpha-neuraminyl-(2->3)-beta-D-galactosyl-(1->4)-N-acetyl-beta-D-glucosaminyl derivative + GDP-beta-L-fucose = an alpha-Neu5Ac-(2->3)-beta-D-Gal-(1->4)-[alpha-L-Fuc-(1->3)]-beta-D-GlcNAc derivative + GDP + H(+) [RHEA:56076]
  a beta-D-galactosyl-(1->4)-N-acetyl-beta-D-glucosaminyl derivative + GDP-beta-L-fucose = a beta-D-galactosyl-(1->4)-[alpha-L-fucosyl-(1->3)]-N-acetyl-beta-D-glucosaminyl derivative + GDP + H(+) [RHEA:14257]
  an alpha-Neu5Ac-(2->3)-beta-D-Gal-(1->4)-beta-D-GlcNAc-(1->3)-beta-D-Gal-(1->4)-beta-D-GlcNAc derivative + GDP-beta-L-fucose = an alpha-Neu5Ac-(2->3)-beta-D-Gal-(1->4)-beta-D-GlcNAc-(1->3)-beta-D-Gal-(1->4)-[alpha-L-Fuc-(1->3)]-beta-D-GlcNAc derivative + GDP + H(+) [RHEA:68044]
  a neolactoside nLc4Cer + GDP-beta-L-fucose = a neolactoside III(3)-alpha-Fuc-nLc4Cer + GDP + H(+) [RHEA:48376]
  an alpha-L-Fuc-(1->2)-beta-D-Gal-(1->4)-beta-D-GlcNAc derivative + GDP-beta-L-fucose = an alpha-L-Fuc-(1->2)-beta-D-Gal-(1->4)-[alpha-L-Fuc-(1->3)]-beta-D-GlcNAc derivative + GDP + H(+) [RHEA:77191]
  beta-D-Gal-(1->4)-beta-D-GlcNAc-(1->3)-beta-D-Gal-(1->4)-D-Glc + GDP-beta-L-fucose = beta-D-Gal-(1->4)-[alpha-L-Fuc-(1->3)]-beta-D-GlcNAc-(1->3)-beta-D-Gal-(1->4)-D-Glc + GDP + H(+) [RHEA:77187]
  alpha-N-glycoloylneuraminosyl-(2->3)-beta-D-galactosyl-(1->4)-N-acetyl-beta-D-glucosaminyl-(1->3)-beta-D-galactosyl-(1->4)-N-acetyl-beta-D-glucosaminyl-(1->3)-beta-D-galactosyl-(1->4)-beta-D-glucosyl-(1<->1')-ceramide + GDP-beta-L-fucose = alpha-N-glycoloylneuraminosyl-(2->3)-beta-D-galactosyl-(1->4)-N-acetyl-beta-D-glucosaminyl-(1->3)-beta-D-galactosyl-(1->4)-[alpha-L-fucosyl-(1->3)]-N-acetyl-beta-D-glucosaminyl-(1->3)-beta-D-galactosyl-(1->4)-beta-D-glucosyl-(1<->1')-ceramide + GDP + H(+) [RHEA:48388]
  alpha-D-galactosyl-(1->3)-beta-D-galactosyl-(1->4)-N-acetyl-beta-D-glucosaminyl-(1->3)-beta-D-galactosyl-(1->4)-beta-D-glucosyl-(1<->1')-ceramide + GDP-beta-L-fucose = a neolactoside IV(3)-alpha-Gal,III(3)-alpha-Fuc-nLc4Cer + GDP + H(+) [RHEA:48380]
Member: 4-galactosyl-N-acetylglucosaminide 3-alpha-L-fucosyltransferase (EC 2.4.1.152). Genes: Fut4 (SETKIR_R10720, A0A7L0Q617)
  an N-acetyl-alpha-neuraminyl-(2->3)-beta-D-galactosyl-(1->4)-N-acetyl-beta-D-glucosaminyl derivative + GDP-beta-L-fucose = an alpha-Neu5Ac-(2->3)-beta-D-Gal-(1->4)-[alpha-L-Fuc-(1->3)]-beta-D-GlcNAc derivative + GDP + H(+) [RHEA:56076]
  a beta-D-galactosyl-(1->4)-N-acetyl-beta-D-glucosaminyl derivative + GDP-beta-L-fucose = a beta-D-galactosyl-(1->4)-[alpha-L-fucosyl-(1->3)]-N-acetyl-beta-D-glucosaminyl derivative + GDP + H(+) [RHEA:14257]
  an alpha-Neu5Ac-(2->3)-beta-D-Gal-(1->4)-beta-D-GlcNAc-(1->3)-beta-D-Gal-(1->4)-beta-D-GlcNAc derivative + GDP-beta-L-fucose = an alpha-Neu5Ac-(2->3)-beta-D-Gal-(1->4)-beta-D-GlcNAc-(1->3)-beta-D-Gal-(1->4)-[alpha-L-Fuc-(1->3)]-beta-D-GlcNAc derivative + GDP + H(+) [RHEA:68044]
  an alpha-Neu5Ac-(2->3)-beta-D-Gal-(1->4)-beta-D-GlcNAc6S derivative + GDP-beta-L-fucose = an alpha-Neu5Ac-(2->3)-beta-D-Gal-(1->4)-[alpha-L-Fuc-(1->3)]-beta-D-GlcNAc6S derivative + GDP + H(+) [RHEA:62004]
Member. Genes: Uggt1 (SETKIR_R04800, A0A7L0QR93)
  N(4)-(alpha-D-Man-(1->2)-alpha-D-Man-(1->2)-alpha-D-Man-(1->3)-[alpha-D-Man-(1->2)-alpha-D-Man-(1->3)-[alpha-D-Man-(1->2)-alpha-D-Man-(1->6)]-alpha-D-Man-(1->6)]-beta-D-Man-(1->4)-beta-D-GlcNAc-(1->4)-beta-D-GlcNAc)-L-asparaginyl-[protein] (N-glucan mannose isomer 9A1,2,3B1,2,3) + UDP-alpha-D-glucose = N(4)-(alpha-D-Glc-(1->3)-alpha-D-Man-(1->2)-alpha-D-Man-(1->2)-alpha-D-Man-(1->3)-[alpha-D-Man-(1->2)-alpha-D-Man-(1->3)-[alpha-D-Man-(1->2)-alpha-D-Man-(1->6)]-alpha-D-Man-(1->6)]-beta-D-Man-(1->4)-beta-D-GlcNAc-(1->4)-beta-D-GlcNAc)-L-asparaginyl-[protein] + UDP + H(+) [RHEA:61304]
Member: peptide-O-fucosyltransferase (EC 2.4.1.221). Genes: Pofut1 (SETKIR_R09131, A0A7L0QE23), Fut10 (SETKIR_R07411, A0A7L0QKP8)
  L-seryl-[protein] + GDP-beta-L-fucose = 3-O-(alpha-L-fucosyl)-L-seryl-[protein] + GDP + H(+) [RHEA:63644]
  L-threonyl-[protein] + GDP-beta-L-fucose = 3-O-(alpha-L-fucosyl)-L-threonyl-[protein] + GDP + H(+) [RHEA:70491]
Member: peptide-O-fucosyltransferase (EC 2.4.1.221). Genes: Fut11 (SETKIR_R10572, A0A7L0QPN7)
  L-threonyl-[protein] + GDP-beta-L-fucose = 3-O-(alpha-L-fucosyl)-L-threonyl-[protein] + GDP + H(+) [RHEA:70491]
  L-seryl-[protein] + GDP-beta-L-fucose = 3-O-(alpha-L-fucosyl)-L-seryl-[protein] + GDP + H(+) [RHEA:63644]
Member: polyprenal reductase (EC 1.3.1.94); 3-oxo-5alpha-steroid 4-dehydrogenase (NADP(+)) (EC 1.3.1.22). Genes: Srd5a3 (SETKIR_R01916, A0A7L0QLM4)
  a di-trans,poly-cis-dolichal + NADP(+) = a di-trans,poly-cis-polyprenal + NADPH + H(+) [RHEA:80727]
  a 3-oxo-5alpha-steroid + NADP(+) = a 3-oxo-Delta(4)-steroid + NADPH + H(+) [RHEA:54384]
  17beta-hydroxy-5alpha-androstan-3-one + NADP(+) = testosterone + NADPH + H(+) [RHEA:50820]
  androst-4-ene-3,17-dione + NADPH + H(+) = 5alpha-androstan-3,17-dione + NADP(+) [RHEA:50816]
Other members. Genes: Ext1 (SETKIR_R08014, A0A7L0Q642), Alg9 (SETKIR_R14531, A0A7L0Q7P7), Magt1 (SETKIR_R00837, A0A7L0Q808), Dad1 (SETKIR_R10275, A0A7L0QCS6), Pomt2 (SETKIR_R08298, A0A7L0QFM7), B4galt3_0 (SETKIR_R12763, A0A7L0QKR6), Dpm3 (SETKIR_R15387, A0A7L0QL90), Galnt4 (SETKIR_R03146, A0A7L0QMU2), Tmtc3 (SETKIR_R09531, A0A7L0QNP3), Rpn2 (SETKIR_R13533, A0A7L0QS73), Rpn1 (SETKIR_R10618, A0A7L0QVG1), Alg8 (SETKIR_R08512, A0A7L0QWR1), Tmtc4 (SETKIR_R05781, A0A7L0QXE7), Ext1c (SETKIR_R12828, A0A7L0QYR7), Ostc (SETKIR_R06640, A0A7L0QYX8), Dpm2 (SETKIR_R00424, A0A7L0QZ24), Ogt (SETKIR_R03134, A0A7L0R1Z1), Galnt9 (SETKIR_R02685, A0A7L0R3S8), Tmtc2 (SETKIR_R12998, A0A7L0R492), Tmtc1 (SETKIR_R14633, A0A7L0R5R8), Galnt1 (SETKIR_R02317, A0A7L0R745), Ddost (SETKIR_R01876, A0A7L0R7A8), Tusc3 (SETKIR_R10068, A0A7L0R9Z7)
